Organism: Tetrapisispora phaffii CBS 4417. Proteins placed by automatic annotation (unreviewed entries).

Sub-pathway: xanthine from guanine
Step 1 of 1: guanine deaminase (EC 3.5.4.3). Genes: TPHA0O01900 (TPHA_0O01900, G8C1X9)
  guanine + H2O + H(+) = xanthine + NH4(+) [RHEA:14665]

Pathway: guanine degradation (purine metabolism) in Tetrapisispora phaffii CBS 4417.
